KBase model GCF_000219175.1: Folate biosynthesis
Organism: Candidatus Moranella endobia PCIT
7 reactions and 2 genes.
The model file names no subsystems; reactions are grouped by the subsystem or pathway that their identifiers have in BiGG, VMH, KEGG or MetaCyc, so a group may be only a fragment of its pathway.

1. chorismate:L-glutamine aminotransferase, EC 2.6.1.85
   L-Glutamine + Chorismate <=> L-Glutamate + ADC  (cytosol)
   Genes: MEPCIT_RS00565

2. 7,8-dihydropteroate:L-glutamate ligase (ADP-forming), EC 6.3.2.12, 6.3.2.17
   ATP + L-Glutamate + Dihydropteroate => ADP + Phosphate + H+ + Dihydrofolate  (cytosol)

3. 4-amino-4-deoxychorismate pyruvate-lyase, EC 4.1.3.38
   ADC => Pyruvate + H+ + ABEE  (cytosol)

4. 2-amino-4-hydroxy-6-hydroxymethyl-7,8-dihydropteridine:4-aminobenzoate 2-amino-4-hydroxydihydropteridine-6-methenyltransferase, EC 2.5.1.15
   ABEE + 6-hydroxymethyl dihydropterin => H2O + Dihydropteroate  (cytosol)

5. 2-Amino-4-hydroxy-6-(erythro-1,2,3-trihydroxypropyl) dihydropteridine triphosphate phosphohydrolase (alkaline optimum), EC 3.1.3.1
   3 H2O + 7,8-Dihydroneopterin 3'-triphosphate => 3 Phosphate + 3 H+ + Dihydroneopterin  (cytosol)

6. 2-amino-4-hydroxy-6-(D-erythro-1,2,3-trihydroxypropyl)-7,8-dihydropteridine glycolaldehyde-lyase, EC 4.1.2.25
   Dihydroneopterin => Glycolaldehyde + 6-hydroxymethyl dihydropterin  (cytosol)

7. ATP:2-amino-4-hydroxy-6-hydroxymethyl-7,8-dihydropteridine 6'-pyrophosphotransferase, EC 2.7.6.3
   ATP + 6-hydroxymethyl dihydropterin <=> AMP + H+ + 2-Amino-4-hydroxy-6-hydroxymethyl-7-8-dihydropteridinediphosphate  (cytosol)
   Genes: MEPCIT_RS01795

Genes: MEPCIT_RS01795, MEPCIT_RS00565